monolignol glucosides biosynthesis

Organism: Brachypodium distachyon
Source: BrachyCyc Gramene table (computationally predicted pathway/genome database)

Steps:
1. UDP-α-D-glucose + dihydroconiferyl alcohol => H+ + dihydroconiferyl alcohol glucoside + UDP (EC 2.4.1; RXN-95)
   no enzyme is linked to this step in the database
2. UDP-α-D-glucose + sinapaldehyde => H+ + sinapaldehyde glucoside + UDP (EC 2.4.1; RXN-92)
   no enzyme is linked to this step in the database
3. UDP-α-D-glucose + coniferaldehyde => H+ + coniferaldehyde glucoside + UDP (EC 2.4.1; RXN-91)
   no enzyme is linked to this step in the database
4. UDP-α-D-glucose + sinapyl alcohol => H+ + syringin + UDP (EC 2.4.1.111; RXN-90)
   enzyme: transferase activity, transferring hexosyl groups, encoded by BRADI4G14500, BRADI1G62500, BRADI3G09190, BRADI2G43790, BRADI3G21020, BRADI2G43810, BRADI3G09180
   enzyme: nitrogen fixation, encoded by BRADI1G70370

Genes (8): BRADI4G14500, BRADI1G62500, BRADI3G09190, BRADI2G43790, BRADI3G21020, BRADI2G43810, BRADI3G09180, BRADI1G70370

Identifier: PWY-83
Pathway class: Lignin Biosynthesis; Metabolic Clusters
Evidence in the reference record: author statement, experimental
References: PMID 11042211, 10973093, 5593877, 4731963, 11430981, 10853, 6210530, 15907484, 11430982, 9211851

Summary (from the reference record of this pathway):
General background: In terms of both frequency and magnitude of plant biomass accumulation, the transfer of the glycosyl moiety is one of the most important biochemical reactions known. Two-thirds of the biosphere`s carbon existing as carbohydrates is due to this kind of reaction. Transfer of the glycosyl moiety from sugar nucleotides to a large number and molecular diversity of acceptors is catalyzed by glycosyltransferases. Glucosyltransferases as one subclass of glycosyltransferases are involved in the glucosylation of a broad variety of secondary plant metabolites, amongst them monolignols involved in the metabolic sequence of lignin biosynthesis. Modifying enzymes such as the multigene family of glucosyltransferases contribute to the plasticity of metabolism where corresponding products are either involved in a particular biosynthetic route or may act as gateways into different metabolic pathways [PMID 11042211] [PMID 10973093]. The presence and significance to lignification of glucosylated cinnamyl alcohols in the cambium of woody plants were emphasized several decades ago by Freudenberg [PMID 5593877]. Although glucosyltransferases in general may cover a broad substrate spectrum it has been demonstrated that certain glucosyltransferases exhibit a rather strict specificity towards their substrates [PMID 4731963] [PMID 11430981] [PMID 15907484]. About the pathway: The most prominent monolignol glucoside accumulating in a variety of plants is the 4-O-β-D-glucopyranoside of trans-coniferyl alcohol, i.e. coniferin (coniferin metabolism). The enzyme catalyzing the formation of coniferin has been purified from different plant sources [PMID 10853] and appears to be most active in developing xylem of gymnosperms [PMID 6210530] [PMID 11430981]. The UDPG:coniferyl alcohol glucosyltransferase (CAGT) also glucosylates sinapyl alcohol with high efficiency in pine cambium and cell cultures of Forsythia and Rosa spec. [PMID 10853]. In addition, coniferyl and sinapyl aldehydes have been converted with comparable catalytic efficiency [PMID 6210530] [PMID 11430981] [PMID 10853]. Recent investigation of the multigene family encoding enzymes conjugating lignin monomers in Arabidopsis thaliana [PMID 15907484] revealed a single gene expressing a CAGT highly specific for coniferyl and sinapyl aldehydes. The recombinant expressed enzyme significantly differs from the other members of this gene family with regard to substrate preference as they specifically encode enzymes for the glucosylation of the monolignol alcohols. These findings confirm the long assumed incorporation of aldehydic components into lignin because the phloroglucinol-HCl lignin specific dye reaction depends on the presence of aldehyde groups. Additionally, it has been demonstrated that dihydroconiferyl alcohol, a monomer isolated from developing xylem of Pinus contorta but usually not regarded as an important component of the lignin biosynthetic pathway had also been converted into the 4-O-β-D-glucopyranoside[PMID 11430981]. Moreover, the catalytic activity for the formation of dihydroconiferyl alcohol has been found in the microsomal fraction of developing pine xylem [PMID 11430982]. In addition, this rare monolignol has been determined as a major component in lignin of a mutant loblolly pine accounting for around 30% per unit [PMID 9211851] emphasizing the metabolic plasticity of monomeric components involved in lignin biosynthesis.
